Butanoate metabolism in Enterobacter sp. 638
Subsystem of KBase model GCF_000016325.1, a genome-scale metabolic model of Enterobacter sp. 638. It holds 3 reactions and 3 genes.
The model file names no subsystems; reactions are grouped by the subsystem or pathway that their identifiers have in BiGG, VMH, KEGG or MetaCyc, so a group may be only a fragment of its pathway.

reaction | equation | compartment | EC | gene rule | PMID
(R,R)-Butane-2,3-diol:NAD+ oxidoreductase | NAD + BDOH <=> NADH + H+ + ACTN | cytosol | 1.1.1.4 | ENT638_RS10490 | -
Acetoin:NAD+ oxidoreductase | NAD + ACTN <=> NADH + H+ + DTYL | cytosol | 1.1.1.-, 1.1.1.304, 1.1.1.5 | ENT638_RS10490 | -
Acetoacetate:CoA ligase (AMP-forming) | ATP + CoA + Acetoacetate => PPi + AMP + H+ + Acetoacetyl-CoA | cytosol | 6.2.1.16 | ENT638_RS12955 and ENT638_RS12250 | -

Genes: ENT638_RS10490, ENT638_RS12955, ENT638_RS12250